Organism: Aequorivita lipolytica. Proteins placed by automatic annotation (unreviewed entries).

Sub-pathway: 1,4-dihydroxy-2-naphthoate from chorismate
Step 2 of 7: 2-succinyl-5-enolpyruvyl-6-hydroxy-3-cyclohexene-1-carboxylic-acid synthase (EC 2.2.1.9). Genes: menD (ESV24_07440, A0A5C6YQK7)
  isochorismate + 2-oxoglutarate + H(+) = 5-enolpyruvoyl-6-hydroxy-2-succinyl-cyclohex-3-ene-1-carboxylate + CO2 [RHEA:25593]
Step 6 of 7: 1,4-dihydroxy-2-naphthoyl-CoA synthase (EC 4.1.3.36). Genes: menB (ESV24_07465, A0A5C6YRP5)
  2-succinylbenzoyl-CoA + H(+) = 1,4-dihydroxy-2-naphthoyl-CoA + H2O [RHEA:26562]

Pathway: 1,4-dihydroxy-2-naphthoate biosynthesis (quinol/quinone metabolism) in Aequorivita lipolytica.
